# Protein translocation > endoplasmic reticulum > co-translational insertion system > SRP (signal recognition particle) complex > component SRP54

Organism: Trochodendron aralioides
Source: MapMan bin assignment (PLAZA 5.0)

Genes assigned to this bin (2):
- TAR624G0075
- TAR636G2203

Identifier: 23.3.1.1.5
Parent bin: Protein translocation > endoplasmic reticulum > co-translational insertion system > SRP (signal recognition particle) complex
